Organism: Salibaculum griseiflavum. Proteins placed by automatic annotation (unreviewed entries).

Sub-pathway: L-tryptophan from chorismate
Step 1 of 5: anthranilate synthase (EC 4.1.3.27). Genes: trpE (DFK10_12110, A0A2V1P3P9)
  chorismate + L-glutamine = anthranilate + pyruvate + L-glutamate + H(+) [RHEA:21732]
Step 2 of 5: anthranilate phosphoribosyltransferase (EC 2.4.2.18). Genes: trpD (DFK10_12135, A0A2V1P1H1)
  N-(5-phospho-beta-D-ribosyl)anthranilate + diphosphate = 5-phospho-alpha-D-ribose 1-diphosphate + anthranilate [RHEA:11768]
Step 3 of 5: phosphoribosylanthranilate isomerase (EC 5.3.1.24). Genes: trpF (DFK10_04495, A0A2V1P848)
  N-(5-phospho-beta-D-ribosyl)anthranilate = 1-(2-carboxyphenylamino)-1-deoxy-D-ribulose 5-phosphate [RHEA:21540]
Step 4 of 5: indole-3-glycerol-phosphate synthase (EC 4.1.1.48). Genes: trpC (DFK10_12140, A0A2V1P1S3)
  1-(2-carboxyphenylamino)-1-deoxy-D-ribulose 5-phosphate + H(+) = (1S,2R)-1-C-(indol-3-yl)glycerol 3-phosphate + CO2 + H2O [RHEA:23476]
Step 5 of 5: tryptophan synthase (EC 4.2.1.20). Genes: trpB (DFK10_04490, A0A2V1P638), trpA (DFK10_04430, A0A2V1P823)
  (1S,2R)-1-C-(indol-3-yl)glycerol 3-phosphate + L-serine = D-glyceraldehyde 3-phosphate + L-tryptophan + H2O [RHEA:10532]

Pathway: L-tryptophan biosynthesis (amino-acid biosynthesis) in Salibaculum griseiflavum.
